1-deoxy-D-xylulose 5-phosphate biosynthesis in Asparagus officinalis

Class: Metabolic intermediate biosynthesis. Proteins placed by automatic annotation (unreviewed entries).

Sub-pathway: 1-deoxy-D-xylulose 5-phosphate from D-glyceraldehyde 3-phosphate and pyruvate
Step 1 of 1: 1-deoxy-D-xylulose-5-phosphate synthase (EC 2.2.1.7). Genes: A4U43_C07F13860 (A0A5P1EDQ9), A4U43_C07F35560 (A0A5P1EH83), A4U43_C03F16580 (A0A5P1FB60)
  D-glyceraldehyde 3-phosphate + pyruvate + H(+) = 1-deoxy-D-xylulose 5-phosphate + CO2 [RHEA:12605]

Not placed at a step:
Other members. Genes: A4U43_C01F23840 (A0A5P1FVX0)
